Organism: Atopomonas hussainii. Proteins placed by automatic annotation (unreviewed entries).

Sub-pathway: phenylpyruvate from prephenate
Step 1 of 1: prephenate dehydratase (EC 4.2.1.51); chorismate mutase (EC 5.4.99.5). Genes: SAMN05216214_11438 (A0A1H7R9N0)
  prephenate + H(+) = 3-phenylpyruvate + CO2 + H2O [RHEA:21648]
  chorismate = prephenate [RHEA:13897]

Pathway: L-phenylalanine biosynthesis (amino-acid biosynthesis) in Atopomonas hussainii.
